Ribosome 50S subunit in Yoonia vestfoldensis SMR4r

Genome GCF_002158905.1 (Alphaproteobacteria); 33 of 33 orthologous groups present.

- RplA, Ribosomal protein L1 (COG0081): LOKVESSMR4R_RS01100 (WP_087205934.1, 233 aa)
- RplB, Ribosomal protein L2 (COG0090): LOKVESSMR4R_RS01185 (WP_019953312.1, 280 aa)
- RplC, Ribosomal protein L3 (COG0087): LOKVESSMR4R_RS01170 (WP_087205943.1, 284 aa)
- RplD, Ribosomal protein L4 (COG0088): LOKVESSMR4R_RS01175 (WP_087205944.1, 206 aa)
- RplE, Ribosomal protein L5 (COG0094): LOKVESSMR4R_RS01240 (WP_087205951.1, 187 aa)
- RplF, Ribosomal protein L6P/L9E (COG0097): LOKVESSMR4R_RS01255 (WP_087205954.1, 177 aa)
- RplI, Ribosomal protein L9 (COG0359): LOKVESSMR4R_RS08560 (WP_087207504.1, 195 aa)
- RplJ, Ribosomal protein L10 (COG0244): LOKVESSMR4R_RS01110 (WP_087205935.1, 170 aa)
- RplK, Ribosomal protein L11 (COG0080): LOKVESSMR4R_RS01095 (WP_087205933.1, 141 aa)
- RplL, Ribosomal protein L7/L12 (COG0222): LOKVESSMR4R_RS01115 (WP_087205936.1, 124 aa)
- RplM, Ribosomal protein L13 (COG0102): LOKVESSMR4R_RS07195 (WP_007204844.1, 153 aa)
- RplN, Ribosomal protein L14 (COG0093): LOKVESSMR4R_RS01230 (WP_019953318.1, 122 aa)
- RplO, Ribosomal protein L15 (COG0200): LOKVESSMR4R_RS15220 (WP_087210189.1, 157 aa)
- RplP, Ribosomal protein L16/L10AE (COG0197): LOKVESSMR4R_RS01205 (WP_007206612.1, 137 aa)
- RplQ, Ribosomal protein L17 (COG0203): LOKVESSMR4R_RS15190 (WP_087210171.1, 139 aa)
- RplR, Ribosomal protein L18 (COG0256): LOKVESSMR4R_RS01260 (WP_087205955.1, 121 aa)
- RplS, Ribosomal protein L19 (COG0335): LOKVESSMR4R_RS13515 (WP_019954536.1, 127 aa)
- RplT, Ribosomal protein L20 (COG0292): LOKVESSMR4R_RS01440 (WP_087205981.1, 120 aa)
- RplU, Ribosomal protein L21 (COG0261): LOKVESSMR4R_RS07105 (WP_087207017.1, 212 aa)
- RplV, Ribosomal protein L22 (COG0091): LOKVESSMR4R_RS01195 (WP_007206610.1, 126 aa)
- RplW, Ribosomal protein L23 (COG0089): LOKVESSMR4R_RS01180 (WP_087205945.1, 98 aa)
- RplX, Ribosomal protein L24 (COG0198): LOKVESSMR4R_RS01235 (WP_087205950.1, 101 aa)
- RplY, Ribosomal protein L25 (general stress protein Ctc) (COG1825): LOKVESSMR4R_RS10970 (WP_087208351.1, 206 aa)
- RpmA, Ribosomal protein L27 (COG0211): LOKVESSMR4R_RS01125 (WP_087212321.1, 1412 aa), LOKVESSMR4R_RS07110 (WP_026352164.1, 89 aa)
- RpmB, Ribosomal protein L28 (COG0227): LOKVESSMR4R_RS02390 (WP_026352628.1, 94 aa)
- RpmC, Ribosomal protein L29 (COG0255): LOKVESSMR4R_RS01220 (WP_087212329.1, 68 aa)
- RpmD, Ribosomal protein L30/L7E (COG1841): LOKVESSMR4R_RS01270 (WP_019953326.1, 62 aa)
- RpmE, Ribosomal protein L31 (COG0254): LOKVESSMR4R_RS13520 (WP_087209310.1, 73 aa)
- RpmF, Ribosomal protein L32 (COG0333): LOKVESSMR4R_RS08145 (WP_087207352.1, 68 aa)
- RpmG, Ribosomal protein L33 (COG0267): LOKVESSMR4R_RS10720 (WP_007204264.1, 55 aa)
- RpmH, Ribosomal protein L34 (COG0230): LOKVESSMR4R_RS11725 (WP_007204042.1, 44 aa)
- RpmI, Ribosomal protein L35 (COG0291): LOKVESSMR4R_RS01435 (WP_055686928.1, 66 aa)
- RpmJ, Ribosomal protein L36 (COG0257): LOKVESSMR4R_RS16310 (WP_010141322.1, 41 aa)
